Pathway: Cobalamin transport and metabolism - Sphingomonas rhizophila
KEGG pathway srhi04980
Organism: Sphingomonas rhizophila (Prokaryotes > Bacteria > Alphaproteobacteria > Sphingomonas)
The steps and any description are KEGG's general ones. This genome's genes are matched to them by orthology.
Class: Organismal Systems > Digestive system

Interactions and regulation (reference wiring, genes placed by orthology):
* Key: -> activation, -| inhibition, => induced expression, =| repressed expression, --- binding, -+- dissociation, ..> indirect effect, -/- lost interaction, ... state change.
* H9L12_11090 [MMAB] -> Cob(II)alamin (binding/association)
* Cobamide coenzyme -> scpA

Genes:
* H9L12_11090: cob(I)yrinic acid a,c-diamide adenosyltransferase [K00798; EC 2.5.1.17]
* scpA (H9L12_00145): methylmalonyl-CoA mutase [K01847; EC 5.4.99.2]
* metH (H9L12_08695): methionine synthase [K00548; EC 2.1.1.13]
* H9L12_08700: homocysteine S-methyltransferase family protein [K00548; EC 2.1.1.13]
